One subsystem of AGORA2 Campylobacter ureolyticus CIT007, a genome-scale metabolic model of Campylobacter ureolyticus CIT007, version 2.01: 3 reactions and 4 genes.

reaction | equation | compartment | EC | gene rule | PMID
adenosylmethionine-8-amino-7-oxononanoate transaminase | 8-Amino-7-oxononanoate + S-Adenosyl-L-methionine <-> S-Adenosyl-4-methylthio-2-oxobutanoate + 7,8-Diaminononanoate | cytosol | 2.6.1.62 | Campylobacter_ureolyticus_CIT007__.RAST.CDS.113 | -
biotin-carboxyl-carrier-protein:carbon-dioxide ligase (ADP-forming) | Holocarboxylase (biotin covalent bound to Lys residue of apoC) + ATP + Bicarbonate -> ADP + Carboxybiotin-carboxyl-carrier protein + H+ + phosphate | cytosol | - | Campylobacter_ureolyticus_CIT007__.RAST.CDS.1369 and unknown gene and Campylobacter_ureolyticus_CIT007__.RAST.CDS.1370 and unknown gene | -
Biotin synthase | S-Adenosyl-L-methionine + Dethiobiotin + Sulfur -> Biotin + 5-Deoxyadenosine + H+ + L-methionine | cytosol | 2.8.1.6 | Campylobacter_ureolyticus_CIT007__.RAST.CDS.843 | -

Subsystem: Biotin metabolism